Peptidoglycan biosynthesis in Metamycoplasma canadense
Subsystem of KBase model GCF_000828855.1, a genome-scale metabolic model of Metamycoplasma canadense. It holds 3 reactions.
The model file names no subsystems; reactions are grouped by the subsystem or pathway that their identifiers have in BiGG, VMH, KEGG or MetaCyc, so a group may be only a fragment of its pathway.

1. Undecaprenyl-diphosphate phosphohydrolase, EC 3.6.1.27
   H2O + Bactoprenyl diphosphate => Phosphate + 2 H+ + Undecaprenylphosphate  (cytosol)

2. UDP-N-acetylmuramoyl-L-alanyl-gamma-D-glutamyl-meso-2,6-diaminopimeloyl-D-alanyl-D-alanine:undecaprenyl-phosphate phospho-N-acetylmuramoyl-pentapeptide-transferase, EC 2.7.8.13
   Undecaprenylphosphate + UDP-N-acetylmuramoyl-L-alanyl-D-glutamyl-6-carboxy-L-lysyl-D-alanyl- D-alanine => UMP + Undecaprenyl-diphospho-N-acetylmuramoyl-L-alanyl-D-glutamyl-meso-2-6-diaminopimeloyl-D-alanyl-D-alanine  (cytosol)

3. UDP-N-acetyl-D-glucosamine:undecaprenyl-diphospho-N-acetylmuramoyl-L-alanyl-gamma-D-glutamyl-meso-2,6-diaminopimeloyl-D-alanyl-D-alanine 4-beta-N-acetylglucosaminlytransferase, EC 2.4.1.227
   UDP-N-acetylglucosamine + Undecaprenyl-diphospho-N-acetylmuramoyl-L-alanyl-D-glutamyl-meso-2-6-diaminopimeloyl-D-alanyl-D-alanine => UDP + Undecaprenyl-diphospho-N-acetylmuramoyl--N-acetylglucosamine-L-ala-D-glu-meso-2-6-diaminopimeloyl-D-ala-D-ala  (cytosol)